Organism: Flavisolibacter tropicus. Proteins placed by automatic annotation (unreviewed entries).

Sub-pathway: FAD from FMN
Step 1 of 1: FAD synthase (EC 2.7.7.2); riboflavin kinase (EC 2.7.1.26). Genes: SY85_01690 (A0A172TR95)
  FMN + ATP + H(+) = FAD + diphosphate [RHEA:17237]
  riboflavin + ATP = FMN + ADP + H(+) [RHEA:14357]

Pathway: FAD biosynthesis (cofactor biosynthesis) in Flavisolibacter tropicus.
